GMP biosynthesis in Roseovarius azorensis

Class: Purine metabolism. Proteins placed by automatic annotation (unreviewed entries).

Sub-pathway: GMP from XMP (L-Gln route)
Step 1 of 1: GMP synthase (glutamine-hydrolyzing) (EC 6.3.5.2). Genes: guaA (SAMN05443999_11254, A0A1H7VES7)
  XMP + L-glutamine + ATP + H2O = GMP + L-glutamate + AMP + diphosphate + 2 H(+) [RHEA:11680]
